Pentose and glucuronate interconversion in Duncaniella dubosii

Class: Carbohydrate metabolism. Proteins placed by automatic annotation (unreviewed entries).

Member: glucuronate isomerase (EC 5.3.1.12). Genes: uxaC (E7747_03425, A0A4P7W0P7)
  D-glucuronate = D-fructuronate [RHEA:13049]
  aldehydo-D-galacturonate = keto-D-tagaturonate [RHEA:27702]
